Propanoate metabolism - Dactylosporangium vinaceum NRRL B-16297
KEGG pathway dvc00640
Organism: Dactylosporangium vinaceum NRRL B-16297 (Prokaryotes > Bacteria > Actinomycetota > Dactylosporangium)
Projected from a reference pathway through KEGG orthologs, so not all of it need apply to this organism.
Class: Metabolism > Carbohydrate metabolism

[Propanoyl-CoA metabolism, propanoyl-CoA => succinyl-CoA (module M00741, partly present)]
Step 1: Propanoyl-CoA => (S)-Methylmalonyl-CoA. ATP + Propanoyl-CoA + HCO3- <=> ADP + Orthophosphate + (S)-Methylmalonyl-CoA (R01859, EC 6.4.1.3). Catalysed by acetyl-CoA/propionyl-CoA/long-chain acyl-CoA carboxylase, biotin carboxylase, biotin carboxyl carrier protein: Dvina_04870; propionyl-CoA/long-chain acyl-CoA carboxylase carboxyl transferase subunit: Dvina_04910.
Step 2: (S)-Methylmalonyl-CoA <=> (R)-Methylmalonyl-CoA. (R)-Methylmalonyl-CoA <=> (S)-Methylmalonyl-CoA (R02765, EC 5.1.99.1). Catalysed by methylmalonyl-CoA/ethylmalonyl-CoA epimerase: mce (Dvina_07610).
Step 3: (R)-Methylmalonyl-CoA <=> Succinyl-CoA (R00833, EC 5.4.99.2). Catalysed by methylmalonyl-CoA mutase: scpA (Dvina_13265), Dvina_13270.

[Further reactions]
- Propenoyl-CoA <=> 3-Hydroxypropionyl-CoA. 3-Hydroxypropionyl-CoA <=> Propenoyl-CoA + H2O (R03045, EC 4.2.1.17). Catalysed by enoyl-CoA hydratase: Dvina_07720; 3-hydroxyacyl-CoA dehydrogenase / enoyl-CoA hydratase / 3-hydroxybutyryl-CoA epimerase: Dvina_18445, Dvina_27630.
- 3-Oxopropanoate => Acetyl-CoA. 3-Oxopropanoate + CoA + NAD+ <=> Acetyl-CoA + CO2 + NADH + H+ (R00705, EC 1.2.1.18, 1.2.1.27). Catalysed by malonate-semialdehyde dehydrogenase (acetylating) / methylmalonate-semialdehyde dehydrogenase: Dvina_13045.
- 3-Oxopropanoate => Acetyl-CoA. 3-Oxopropanoate + CoA + NADP+ <=> Acetyl-CoA + CO2 + NADPH + H+ (R00706, EC 1.2.1.18). Catalysed by malonate-semialdehyde dehydrogenase (acetylating) / methylmalonate-semialdehyde dehydrogenase: Dvina_13045.
- (Z)-But-2-ene-1,2,3-tricarboxylate <=> (2S,3R)-3-Hydroxybutane-1,2,3-tricarboxylate. (2S,3R)-3-Hydroxybutane-1,2,3-tricarboxylate <=> (Z)-But-2-ene-1,2,3-tricarboxylate + H2O (R04425, EC 4.2.1.99). Catalysed by aconitate hydratase A / 2-methylisocitrate dehydratase: Dvina_10360.
- (2S,3R)-3-Hydroxybutane-1,2,3-tricarboxylate <=> Succinate. (2S,3R)-3-Hydroxybutane-1,2,3-tricarboxylate <=> Pyruvate + Succinate (R00409, EC 4.1.3.30). Catalysed by isocitrate/methylisocitrate lyase: aceA (Dvina_28195).
- Propanoyl-CoA <=> Propionyladenylate. Propionyladenylate + CoA <=> AMP + Propanoyl-CoA (R00926, EC 6.2.1.1, 6.2.1.17). Catalysed by acetyl-CoA synthetase: acs (Dvina_01090), Dvina_35055; propionyl-CoA synthetase: Dvina_43120.
- Propionyladenylate <=> Propanoate. ATP + Propanoate <=> Diphosphate + Propionyladenylate (R01354, EC 6.2.1.1, 6.2.1.17). Catalysed by acetyl-CoA synthetase: acs, Dvina_35055; propionyl-CoA synthetase: Dvina_43120.
- Propanoyl phosphate <=> Propanoyl-CoA. Propanoyl-CoA + Orthophosphate <=> Propanoyl phosphate + CoA (R00921, EC 2.3.1.8). Catalysed by phosphate acetyltransferase: pta (Dvina_12960).
- 2-Oxobutanoate <=> Propanoyl-CoA. 2-Oxobutanoate + CoA <=> Propanoyl-CoA + Formate (R06987, EC 2.3.1.54). Catalysed by formate C-acetyltransferase: pflB (Dvina_23535).
- Thiamin diphosphate + 2-Oxobutanoate => 2-(alpha-Hydroxypropyl)thiamine diphosphate. 2-Oxobutanoate + Thiamin diphosphate <=> 2-(alpha-Hydroxypropyl)thiamine diphosphate + CO2 (R10996, EC 1.2.4.4). Catalysed by 2-oxoisovalerate dehydrogenase E1 component subunit alpha: pdhA (Dvina_00495), Dvina_09120, pdhA (Dvina_26285); 2-oxoisovalerate dehydrogenase E1 component subunit beta: Dvina_00490, Dvina_26280; 2-oxoisovalerate dehydrogenase E1 component: Dvina_45200.
- 2-(alpha-Hydroxypropyl)thiamine diphosphate + Enzyme N6-(lipoyl)lysine <=> Enzyme N6-(S-propyldihydrolipoyl)lysine + Thiamin diphosphate (R10997, EC 1.2.4.4). Catalysed by 2-oxoisovalerate dehydrogenase E1 component subunit alpha: pdhA, Dvina_09120; 2-oxoisovalerate dehydrogenase E1 component subunit beta: Dvina_00490, Dvina_26280; 2-oxoisovalerate dehydrogenase E1 component: Dvina_45200.
- Enzyme N6-(S-propyldihydrolipoyl)lysine => Enzyme N6-(dihydrolipoyl)lysine + Propanoyl-CoA. Propanoyl-CoA + Enzyme N6-(dihydrolipoyl)lysine <=> CoA + Enzyme N6-(S-propyldihydrolipoyl)lysine (R10998, EC 2.3.1.168). Catalysed by 2-oxoisovalerate dehydrogenase E2 component (dihydrolipoyl transacylase): Dvina_00485, Dvina_26275.
- Enzyme N6-(dihydrolipoyl)lysine => Enzyme N6-(lipoyl)lysine. Enzyme N6-(dihydrolipoyl)lysine + NAD+ <=> Enzyme N6-(lipoyl)lysine + NADH + H+ (R07618, EC 1.8.1.4). Catalysed by dihydrolipoyl dehydrogenase: lpdA (Dvina_44460), lpdA (Dvina_44885).
- Propanoate <=> Propanoyl phosphate. ATP + Propanoate <=> ADP + Propanoyl phosphate (R01353, EC 2.7.2.1). Catalysed by acetate kinase: Dvina_12955.
- beta-Alanine <=> 3-Oxopropanoate. beta-Alanine + 2-Oxoglutarate <=> 3-Oxopropanoate + L-Glutamate (R00908, EC 2.6.1.19). Catalysed by 4-aminobutyrate aminotransferase: Dvina_10630; 4-aminobutyrate aminotransferase / (S)-3-amino-2-methylpropionate transaminase / 5-aminovalerate transaminase: gabT (Dvina_48630).
- Acetyl-CoA => Malonyl-CoA. ATP + Acetyl-CoA + HCO3- <=> ADP + Orthophosphate + Malonyl-CoA (R00742, EC 6.4.1.2). Catalysed by acetyl-CoA carboxylase, biotin carboxylase subunit: Dvina_00165, Dvina_17845; acetyl-CoA carboxylase biotin carboxyl carrier protein: Dvina_06445, Dvina_17840; acetyl-CoA/propionyl-CoA/long-chain acyl-CoA carboxylase, biotin carboxylase, biotin carboxyl carrier protein: Dvina_04870.
- (S)-Methylmalonate semialdehyde => Propanoyl-CoA. (S)-Methylmalonate semialdehyde + CoA + NAD+ <=> Propanoyl-CoA + CO2 + NADH + H+ (R00935, EC 1.2.1.27). Catalysed by malonate-semialdehyde dehydrogenase (acetylating) / methylmalonate-semialdehyde dehydrogenase: Dvina_13045.
- Succinate <=> Succinyl-CoA. ATP + Succinate + CoA <=> ADP + Orthophosphate + Succinyl-CoA (R00405, EC 6.2.1.5). Catalysed by succinyl-CoA synthetase alpha subunit: sucD (Dvina_49355); succinyl-CoA synthetase beta subunit: sucC (Dvina_49360).

[Compounds on the reference map, across all species]
Acetyl-CoA; Succinate; Thiamin diphosphate; Malonyl-CoA; Succinyl-CoA; beta-Alanine; Propanoyl-CoA; 2-Oxobutanoate; Glycerone phosphate; Propanoate; (S)-Lactate; 3-Oxopropanoate; (S)-Lactaldehyde; Propanal; Acrylic acid; Methylglyoxal; Propane-1,2-diol; (S)-Methylmalonyl-CoA; Propynoate; Lactoyl-CoA; Propenoyl-CoA; 3-Hydroxypropanoate; (R)-Methylmalonyl-CoA; Methylmalonate; 2-Methylcitrate; beta-Alanyl-CoA; Propanoyl phosphate; (Z)-But-2-ene-1,2,3-tricarboxylate; (2S,3R)-3-Hydroxybutane-1,2,3-tricarboxylate; Hydroxyacetone; 3-Hydroxypropionyl-CoA; Propane-1-ol; Propionyladenylate; 2-Hydroxybutanoic acid; 3-Oxopropionyl-CoA; (S)-Methylmalonate semialdehyde; Enzyme N6-(lipoyl)lysine; Enzyme N6-(dihydrolipoyl)lysine; 2-(alpha-Hydroxypropyl)thiamine diphosphate; Enzyme N6-(S-propyldihydrolipoyl)lysine; 2-Methyl-trans-aconitate

[Related pathways]
- Glycolysis / Gluconeogenesis; Citrate cycle (TCA cycle); Glycine, serine and threonine metabolism; Cysteine and methionine metabolism; Valine, leucine and isoleucine degradation; beta-Alanine metabolism; Pyruvate metabolism; C5-Branched dibasic acid metabolism; Pantothenate and CoA biosynthesis
